Glycerophospholipid metabolism in Phytoactinopolyspora halotolerans

Class: Membrane lipid metabolism. Proteins placed by automatic annotation (unreviewed entries).

Member: glycerol-3-phosphate dehydrogenase [NAD(P)(+)] (EC 1.1.1.94); glycerol-3-phosphate dehydrogenase (NAD(+)) (EC 1.1.1.8). Genes: gpsA (G1H10_25995, A0A6L9SG48)
  sn-glycerol 3-phosphate + NAD(+) = dihydroxyacetone phosphate + NADH + H(+) [RHEA:11092]
  sn-glycerol 3-phosphate + NADP(+) = dihydroxyacetone phosphate + NADPH + H(+) [RHEA:11096]
